Pathway: Fatty acid elongation - Zalophus californianus (California sea lion)
KEGG pathway zca00062
Organism: Zalophus californianus (California sea lion) (Eukaryotes > Animals > Mammals > Carnivora)
The steps and any description are KEGG's general ones. This genome's genes are matched to them by orthology.
Class: Metabolism > Lipid metabolism

Fatty acid elongation in mitochondria (module M00085, complete in this genome)
1) Acyl-CoA + Acetyl-CoA => 3-Oxoacyl-CoA. Acyl-CoA + Acetyl-CoA <=> CoA + 3-Oxoacyl-CoA (R00391, EC 2.3.1.16). Catalysed by acetyl-CoA acyltransferase 2: ACAA2 (113913091); acetyl-CoA acyltransferase: 113910313, HADHB (113938678).
2) 3-Oxoacyl-CoA <=> (3S)-3-Hydroxyacyl-CoA. (3S)-3-Hydroxyacyl-CoA + NAD+ <=> 3-Oxoacyl-CoA + NADH + H+ (R01778, EC 1.1.1.211, 1.1.1.35). Catalysed by 3-hydroxyacyl-CoA dehydrogenase: HADH (113924806); enoyl-CoA hydratase / long-chain 3-hydroxyacyl-CoA dehydrogenase: HADHA (113938677).
3) (3S)-3-Hydroxyacyl-CoA <=> trans-2,3-Dehydroacyl-CoA. (3S)-3-Hydroxyacyl-CoA <=> trans-2,3-Dehydroacyl-CoA + H2O (R02685, EC 4.2.1.17). Catalysed by enoyl-CoA hydratase: ECHS1 (113923856); enoyl-CoA hydratase / long-chain 3-hydroxyacyl-CoA dehydrogenase: HADHA.
4) trans-2,3-Dehydroacyl-CoA => Acyl-CoA. Acyl-CoA + NADP+ <=> trans-2,3-Dehydroacyl-CoA + NADPH + H+ (R07162, EC 1.3.1.38). Catalysed by mitochondrial enoyl-[acyl-carrier protein] reductase / trans-2-enoyl-CoA reductase: MECR (113909554).
5) From the substrate of step 1: Butanoyl-CoA + Acetyl-CoA => 3-Oxohexanoyl-CoA. Acetyl-CoA + Butanoyl-CoA <=> CoA + 3-Oxohexanoyl-CoA (R01177, EC 2.3.1.16). Catalysed by acetyl-CoA acyltransferase 2: ACAA2; acetyl-CoA acyltransferase: 113910313, HADHB.
6) 3-Oxohexanoyl-CoA <=> (S)-Hydroxyhexanoyl-CoA. (S)-Hydroxyhexanoyl-CoA + NAD+ <=> 3-Oxohexanoyl-CoA + NADH + H+ (R04748, EC 1.1.1.211, 1.1.1.35). Catalysed by 3-hydroxyacyl-CoA dehydrogenase: HADH; enoyl-CoA hydratase / long-chain 3-hydroxyacyl-CoA dehydrogenase: HADHA.
7) (S)-Hydroxyhexanoyl-CoA <=> trans-Hex-2-enoyl-CoA. (S)-Hydroxyhexanoyl-CoA <=> trans-Hex-2-enoyl-CoA + H2O (R04749, EC 4.2.1.17). Catalysed by enoyl-CoA hydratase: ECHS1; enoyl-CoA hydratase / long-chain 3-hydroxyacyl-CoA dehydrogenase: HADHA.
8) trans-Hex-2-enoyl-CoA => Hexanoyl-CoA. trans-Hex-2-enoyl-CoA + NADPH + H+ <=> Hexanoyl-CoA + NADP+ (R06985, EC 1.3.1.38). Catalysed by mitochondrial enoyl-[acyl-carrier protein] reductase / trans-2-enoyl-CoA reductase: MECR.
9) Hexanoyl-CoA + Acetyl-CoA => 3-Oxooctanoyl-CoA. Hexanoyl-CoA + Acetyl-CoA <=> CoA + 3-Oxooctanoyl-CoA (R04747, EC 2.3.1.16). Catalysed by acetyl-CoA acyltransferase 2: ACAA2; acetyl-CoA acyltransferase: 113910313, HADHB.
10) 3-Oxooctanoyl-CoA <=> (S)-3-Hydroxyoctanoyl-CoA. (S)-3-Hydroxyoctanoyl-CoA + NAD+ <=> 3-Oxooctanoyl-CoA + NADH + H+ (R04745, EC 1.1.1.211, 1.1.1.35). Catalysed by 3-hydroxyacyl-CoA dehydrogenase: HADH; enoyl-CoA hydratase / long-chain 3-hydroxyacyl-CoA dehydrogenase: HADHA.
11) (S)-3-Hydroxyoctanoyl-CoA <=> trans-Oct-2-enoyl-CoA. (S)-3-Hydroxyoctanoyl-CoA <=> trans-Oct-2-enoyl-CoA + H2O (R04746, EC 4.2.1.17). Catalysed by enoyl-CoA hydratase: ECHS1; enoyl-CoA hydratase / long-chain 3-hydroxyacyl-CoA dehydrogenase: HADHA.
12) trans-Oct-2-enoyl-CoA => Octanoyl-CoA. Octanoyl-CoA + NADP+ <=> trans-Oct-2-enoyl-CoA + NADPH + H+ (R03776, EC 1.3.1.38). Catalysed by mitochondrial enoyl-[acyl-carrier protein] reductase / trans-2-enoyl-CoA reductase: MECR.
13) Octanoyl-CoA + Acetyl-CoA => 3-Oxodecanoyl-CoA. Octanoyl-CoA + Acetyl-CoA <=> CoA + 3-Oxodecanoyl-CoA (R03778, EC 2.3.1.16). Catalysed by acetyl-CoA acyltransferase 2: ACAA2; acetyl-CoA acyltransferase: 113910313, HADHB.
14) 3-Oxodecanoyl-CoA <=> (S)-Hydroxydecanoyl-CoA. (S)-Hydroxydecanoyl-CoA + NAD+ <=> 3-Oxodecanoyl-CoA + NADH + H+ (R04743, EC 1.1.1.211, 1.1.1.35). Catalysed by 3-hydroxyacyl-CoA dehydrogenase: HADH; enoyl-CoA hydratase / long-chain 3-hydroxyacyl-CoA dehydrogenase: HADHA.
15) (S)-Hydroxydecanoyl-CoA <=> trans-Dec-2-enoyl-CoA. (S)-Hydroxydecanoyl-CoA <=> trans-Dec-2-enoyl-CoA + H2O (R04744, EC 4.2.1.17). Catalysed by enoyl-CoA hydratase: ECHS1; enoyl-CoA hydratase / long-chain 3-hydroxyacyl-CoA dehydrogenase: HADHA.
16) trans-Dec-2-enoyl-CoA => Decanoyl-CoA. Decanoyl-CoA + NADP+ <=> trans-Dec-2-enoyl-CoA + NADPH + H+ (R04753, EC 1.3.1.38). Catalysed by mitochondrial enoyl-[acyl-carrier protein] reductase / trans-2-enoyl-CoA reductase: MECR.
17) Decanoyl-CoA + Acetyl-CoA => 3-Oxododecanoyl-CoA. Decanoyl-CoA + Acetyl-CoA <=> CoA + 3-Oxododecanoyl-CoA (R04742, EC 2.3.1.16). Catalysed by acetyl-CoA acyltransferase 2: ACAA2; acetyl-CoA acyltransferase: 113910313, HADHB.
18) 3-Oxododecanoyl-CoA <=> (S)-3-Hydroxydodecanoyl-CoA. (S)-3-Hydroxydodecanoyl-CoA + NAD+ <=> 3-Oxododecanoyl-CoA + NADH + H+ (R04741, EC 1.1.1.211, 1.1.1.35). Catalysed by 3-hydroxyacyl-CoA dehydrogenase: HADH; enoyl-CoA hydratase / long-chain 3-hydroxyacyl-CoA dehydrogenase: HADHA.
19) (S)-3-Hydroxydodecanoyl-CoA <=> 2-trans-Dodecenoyl-CoA. (S)-3-Hydroxydodecanoyl-CoA <=> 2-trans-Dodecenoyl-CoA + H2O (R04170, EC 4.2.1.17). Catalysed by enoyl-CoA hydratase: ECHS1; enoyl-CoA hydratase / long-chain 3-hydroxyacyl-CoA dehydrogenase: HADHA.
20) 2-trans-Dodecenoyl-CoA => Lauroyl-CoA. Lauroyl-CoA + NADP+ <=> 2-trans-Dodecenoyl-CoA + NADPH + H+ (R03856, EC 1.3.1.38). Catalysed by mitochondrial enoyl-[acyl-carrier protein] reductase / trans-2-enoyl-CoA reductase: MECR.
21) Lauroyl-CoA + Acetyl-CoA => 3-Oxotetradecanoyl-CoA. Lauroyl-CoA + Acetyl-CoA <=> CoA + 3-Oxotetradecanoyl-CoA (R03858, EC 2.3.1.16). Catalysed by acetyl-CoA acyltransferase 2: ACAA2; acetyl-CoA acyltransferase: 113910313, HADHB.
22) 3-Oxotetradecanoyl-CoA <=> (S)-3-Hydroxytetradecanoyl-CoA. (S)-3-Hydroxytetradecanoyl-CoA + NAD+ <=> 3-Oxotetradecanoyl-CoA + NADH (R04739, EC 1.1.1.211, 1.1.1.35). Catalysed by 3-hydroxyacyl-CoA dehydrogenase: HADH; enoyl-CoA hydratase / long-chain 3-hydroxyacyl-CoA dehydrogenase: HADHA.
23) (S)-3-Hydroxytetradecanoyl-CoA <=> trans-Tetradec-2-enoyl-CoA. (S)-3-Hydroxytetradecanoyl-CoA <=> trans-Tetradec-2-enoyl-CoA + H2O (R04740, EC 4.2.1.17). Catalysed by enoyl-CoA hydratase: ECHS1; enoyl-CoA hydratase / long-chain 3-hydroxyacyl-CoA dehydrogenase: HADHA.
24) trans-Tetradec-2-enoyl-CoA => Tetradecanoyl-CoA. Tetradecanoyl-CoA + NADP+ <=> trans-Tetradec-2-enoyl-CoA + NADPH + H+ (R03989, EC 1.3.1.38). Catalysed by mitochondrial enoyl-[acyl-carrier protein] reductase / trans-2-enoyl-CoA reductase: MECR.
25) Tetradecanoyl-CoA + Acetyl-CoA => 3-Oxopalmitoyl-CoA. Tetradecanoyl-CoA + Acetyl-CoA <=> CoA + 3-Oxopalmitoyl-CoA (R03991, EC 2.3.1.16). Catalysed by acetyl-CoA acyltransferase 2: ACAA2; acetyl-CoA acyltransferase: 113910313, HADHB.
26) 3-Oxopalmitoyl-CoA <=> (S)-3-Hydroxyhexadecanoyl-CoA. (S)-3-Hydroxyhexadecanoyl-CoA + NAD+ <=> 3-Oxopalmitoyl-CoA + NADH + H+ (R04737, EC 1.1.1.211, 1.1.1.35). Catalysed by 3-hydroxyacyl-CoA dehydrogenase: HADH; enoyl-CoA hydratase / long-chain 3-hydroxyacyl-CoA dehydrogenase: HADHA.
27) (S)-3-Hydroxyhexadecanoyl-CoA <=> trans-Hexadec-2-enoyl-CoA. (S)-3-Hydroxyhexadecanoyl-CoA <=> trans-Hexadec-2-enoyl-CoA + H2O (R04738, EC 4.2.1.17). Catalysed by enoyl-CoA hydratase: ECHS1; enoyl-CoA hydratase / long-chain 3-hydroxyacyl-CoA dehydrogenase: HADHA.
28) trans-Hexadec-2-enoyl-CoA => Palmitoyl-CoA. Palmitoyl-CoA + NADP+ <=> trans-Hexadec-2-enoyl-CoA + NADPH + H+ (R01278, EC 1.3.1.38). Catalysed by mitochondrial enoyl-[acyl-carrier protein] reductase / trans-2-enoyl-CoA reductase: MECR.

Further reactions
  Palmitoyl-CoA => Hexadecanoic acid. Palmitoyl-CoA + H2O <=> CoA + Hexadecanoic acid (R01274, EC 3.1.2.2, 3.1.2.22). Catalysed by acyl-coenzyme A thioesterase 1/2/4: 113909019, 113909876; palmitoyl-protein thioesterase: PPT1 (113912955), PPT2 (113926531); acyl-coenzyme A thioesterase 7: ACOT7 (113909339).
  Malonyl-CoA + Very-long-chain acyl-CoA => Very-long-chain 3-oxoacyl-CoA. Very-long-chain acyl-CoA + Malonyl-CoA <=> Very-long-chain 3-oxoacyl-CoA + CO2 + CoA (R10825, EC 2.3.1.199). Catalysed by elongation of very long chain fatty acids protein 6: 113918343, ELOVL6 (113925010); elongation of very long chain fatty acids protein 2: ELOVL2 (113927700); elongation of very long chain fatty acids protein 5: ELOVL5 (113926511); elongation of very long chain fatty acids protein 1: ELOVL1 (113933660); elongation of very long chain fatty acids protein 3: ELOVL3 (113923466); elongation of very long chain fatty acids protein 4: ELOVL4 (113927467); elongation of very long chain fatty acids protein 7: ELOVL7 (113929056).
  Very-long-chain 3-oxoacyl-CoA => Very-long-chain (3R)-3-hydroxyacyl-CoA. Very-long-chain (3R)-3-hydroxyacyl-CoA + NADP+ <=> Very-long-chain 3-oxoacyl-CoA + NADPH + H+ (R10826, EC 1.1.1.330). Catalysed by 17beta-estradiol 17-dehydrogenase / very-long-chain 3-oxoacyl-CoA reductase: HSD17B12 (113913485), 113920142.
  Very-long-chain (3R)-3-hydroxyacyl-CoA => Very-long-chain trans-2,3-dehydroacyl-CoA. Very-long-chain (3R)-3-hydroxyacyl-CoA <=> Very-long-chain trans-2,3-dehydroacyl-CoA + H2O (R10827, EC 4.2.1.134). Catalysed by very-long-chain (3R)-3-hydroxyacyl-CoA dehydratase: HACD3 (113909520), HACD2 (113916855), HACD1 (113922773), HACD4 (113934418).
  Very-long-chain trans-2,3-dehydroacyl-CoA => Long-chain acyl-CoA. Very-long-chain acyl-CoA + NADP+ <=> Very-long-chain trans-2,3-dehydroacyl-CoA + NADPH + H+ (R10828, EC 1.3.1.93). Catalysed by very-long-chain enoyl-CoA reductase: TECR (113916285).
  Long-chain acyl-CoA => Long-chain fatty acid. Long-chain acyl-CoA + H2O <=> Long-chain fatty acid + CoA (R09450, EC 3.1.2.2). Catalysed by acyl-coenzyme A thioesterase 1/2/4: 113909019, 113909876; acyl-coenzyme A thioesterase THEM4: THEM4 (113927968); acyl-coenzyme A thioesterase 7: ACOT7; acyl-coenzyme A thioesterase THEM5: THEM5 (113927953); acyl-coenzyme A thioesterase MBLAC2: MBLAC2 (113928778).

Modules complete in this genome
  Fatty acid elongation in endoplasmic reticulum (M00415)
  Fatty acid elongation in mitochondria (M00085)
